A KEGG organism pathway
Organism: Legionella adelaidensis (Prokaryotes > Bacteria > other Gammaproteobacteria > Legionella)
Projected from a reference pathway through KEGG orthologs, so not all of it need apply to this organism.

[Reactions]
* D-Glucose 1-phosphate => UDP-glucose. UTP + D-Glucose 1-phosphate <=> Diphosphate + UDP-glucose (R00289, EC 2.7.7.9). Catalysed by UTP--glucose-1-phosphate uridylyltransferase: galU (NCTC12735_01357).
* D-Ribulose 5-phosphate <=> D-Xylulose 5-phosphate (R01529, EC 5.1.3.1). Catalysed by ribulose-phosphate 3-epimerase: rpe (NCTC12735_01191).

Name of this pathway: Pentose and glucuronate interconversions - Legionella adelaidensis
KEGG pathway ladl00040
Class: Metabolism > Carbohydrate metabolism
